IMP biosynthesis via de novo pathway in Neptunomonas marina

Class: Purine metabolism. Proteins placed by automatic annotation (unreviewed entries).

Sub-pathway: IMP from 5-formamido-1-(5-phospho-D-ribosyl)imidazole-4-carboxamide
Step 1 of 1: IMP cyclohydrolase (EC 3.5.4.10); phosphoribosylaminoimidazolecarboxamide formyltransferase (EC 2.1.2.3). Genes: purH (EOE65_10730, A0A437Q8A1)
  IMP + H2O = 5-formamido-1-(5-phospho-D-ribosyl)imidazole-4-carboxamide [RHEA:18445]
  (6R)-10-formyltetrahydrofolate + 5-amino-1-(5-phospho-beta-D-ribosyl)imidazole-4-carboxamide = 5-formamido-1-(5-phospho-D-ribosyl)imidazole-4-carboxamide + (6S)-5,6,7,8-tetrahydrofolate [RHEA:22192]

Sub-pathway: N(1)-(5-phospho-D-ribosyl)glycinamide from 5-phospho-alpha-D-ribose 1-diphosphate
Step 1 of 2: amidophosphoribosyltransferase (EC 2.4.2.14). Genes: purF (EOE65_01435, A0A437QCS4)
  5-phospho-beta-D-ribosylamine + L-glutamate + diphosphate = 5-phospho-alpha-D-ribose 1-diphosphate + L-glutamine + H2O [RHEA:14905]
Step 2 of 2: phosphoribosylamine--glycine ligase (EC 6.3.4.13). Genes: purD (EOE65_10735, A0A437Q8A6)
  5-phospho-beta-D-ribosylamine + glycine + ATP = N(1)-(5-phospho-beta-D-ribosyl)glycinamide + ADP + phosphate + H(+) [RHEA:17453]

Sub-pathway: N(2)-formyl-N(1)-(5-phospho-D-ribosyl)glycinamide from N(1)-(5-phospho-D-ribosyl)glycinamide (10-formyl THF route)
Step 1 of 1: phosphoribosylglycinamide formyltransferase 1 (EC 2.1.2.2). Genes: purN (EOE65_03970, A0A437QE78)
  N(1)-(5-phospho-beta-D-ribosyl)glycinamide + (6R)-10-formyltetrahydrofolate = N(2)-formyl-N(1)-(5-phospho-beta-D-ribosyl)glycinamide + (6S)-5,6,7,8-tetrahydrofolate + H(+) [RHEA:15053]

Sub-pathway: 5-amino-1-(5-phospho-D-ribosyl)imidazole from N(2)-formyl-N(1)-(5-phospho-D-ribosyl)glycinamide
Step 1 of 2: phosphoribosylformylglycinamidine synthase (EC 6.3.5.3). Genes: purL (EOE65_12155, A0A437Q7A4)
  N(2)-formyl-N(1)-(5-phospho-beta-D-ribosyl)glycinamide + L-glutamine + ATP + H2O = 2-formamido-N(1)-(5-O-phospho-beta-D-ribosyl)acetamidine + L-glutamate + ADP + phosphate + H(+) [RHEA:17129]
Step 2 of 2: phosphoribosylformylglycinamidine cyclo-ligase (EC 6.3.3.1). Genes: purM (EOE65_03975, A0A437QE29)
  2-formamido-N(1)-(5-O-phospho-beta-D-ribosyl)acetamidine + ATP = 5-amino-1-(5-phospho-beta-D-ribosyl)imidazole + ADP + phosphate + H(+) [RHEA:23032]

Sub-pathway: 5-amino-1-(5-phospho-D-ribosyl)imidazole-4-carboxylate from 5-amino-1-(5-phospho-D-ribosyl)imidazole (N5-CAIR route)
Step 1 of 2: 5-(carboxyamino)imidazole ribonucleotide synthase (EC 6.3.4.18). Genes: purK (EOE65_05560, A0A437QA63)
  5-amino-1-(5-phospho-beta-D-ribosyl)imidazole + hydrogencarbonate + ATP = 5-carboxyamino-1-(5-phospho-D-ribosyl)imidazole + ADP + phosphate + 2 H(+) [RHEA:19317]
Step 2 of 2: 5-(carboxyamino)imidazole ribonucleotide mutase (EC 5.4.99.18). Genes: purE (EOE65_05565, A0A437QAM5)
  5-carboxyamino-1-(5-phospho-D-ribosyl)imidazole + H(+) = 5-amino-1-(5-phospho-D-ribosyl)imidazole-4-carboxylate [RHEA:13193]

Sub-pathway: 5-amino-1-(5-phospho-D-ribosyl)imidazole-4-carboxamide from 5-amino-1-(5-phospho-D-ribosyl)imidazole-4-carboxylate
Step 1 of 2: phosphoribosylaminoimidazolesuccinocarboxamide synthase (EC 6.3.2.6). Genes: purC (EOE65_02840, A0A437QDJ6)
  5-amino-1-(5-phospho-D-ribosyl)imidazole-4-carboxylate + L-aspartate + ATP = (2S)-2-[5-amino-1-(5-phospho-beta-D-ribosyl)imidazole-4-carboxamido]succinate + ADP + phosphate + 2 H(+) [RHEA:22628]
Step 2 of 2: adenylosuccinate lyase (EC 4.3.2.2). Genes: EOE65_08610 (A0A437Q9E6)
  N(6)-(1,2-dicarboxyethyl)-AMP = fumarate + AMP [RHEA:16853]
  (2S)-2-[5-amino-1-(5-phospho-beta-D-ribosyl)imidazole-4-carboxamido]succinate = 5-amino-1-(5-phospho-beta-D-ribosyl)imidazole-4-carboxamide + fumarate [RHEA:23920]

Sub-pathway: formate from 10-formyl-5,6,7,8-tetrahydrofolate
Step 1 of 1: formyltetrahydrofolate deformylase (EC 3.5.1.10). Genes: purU (EOE65_00495, A0A437QCB0)
  (6R)-10-formyltetrahydrofolate + H2O = (6S)-5,6,7,8-tetrahydrofolate + formate + H(+) [RHEA:19833]
